Organism: Antrodiella citrinella. Proteins placed by automatic annotation (unreviewed entries).

Sub-pathway: 5-amino-1-(5-phospho-D-ribosyl)imidazole from N(2)-formyl-N(1)-(5-phospho-D-ribosyl)glycinamide
Step 1 of 2: phosphoribosylformylglycinamidine synthase (EC 6.3.5.3). Genes: EUX98_g2799 (A0A4S4N6F3)
  N(2)-formyl-N(1)-(5-phospho-beta-D-ribosyl)glycinamide + L-glutamine + ATP + H2O = 2-formamido-N(1)-(5-O-phospho-beta-D-ribosyl)acetamidine + L-glutamate + ADP + phosphate + H(+) [RHEA:17129]
Step 2 of 2: phosphoribosylformylglycinamidine cyclo-ligase (EC 6.3.3.1); phosphoribosylamine--glycine ligase (EC 6.3.4.13). Genes: EUX98_g684 (A0A4S4N3B7)
  2-formamido-N(1)-(5-O-phospho-beta-D-ribosyl)acetamidine + ATP = 5-amino-1-(5-phospho-beta-D-ribosyl)imidazole + ADP + phosphate + H(+) [RHEA:23032]
  5-phospho-beta-D-ribosylamine + glycine + ATP = N(1)-(5-phospho-beta-D-ribosyl)glycinamide + ADP + phosphate + H(+) [RHEA:17453]

Sub-pathway: 5-amino-1-(5-phospho-D-ribosyl)imidazole-4-carboxylate from 5-amino-1-(5-phospho-D-ribosyl)imidazole (carboxylase route)
Step 1 of 1: phosphoribosylaminoimidazole carboxylase (EC 4.1.1.21). Genes: EUX98_g3751 (A0A4S4MYI4)
  5-amino-1-(5-phospho-D-ribosyl)imidazole-4-carboxylate + H(+) = 5-amino-1-(5-phospho-beta-D-ribosyl)imidazole + CO2 [RHEA:10792]

Sub-pathway: 5-amino-1-(5-phospho-D-ribosyl)imidazole-4-carboxamide from 5-amino-1-(5-phospho-D-ribosyl)imidazole-4-carboxylate
Step 2 of 2: adenylosuccinate lyase (EC 4.3.2.2). Genes: EUX98_g4207 (A0A4S4MXC5)
  (2S)-2-[5-amino-1-(5-phospho-beta-D-ribosyl)imidazole-4-carboxamido]succinate = 5-amino-1-(5-phospho-beta-D-ribosyl)imidazole-4-carboxamide + fumarate [RHEA:23920]
  N(6)-(1,2-dicarboxyethyl)-AMP = fumarate + AMP [RHEA:16853]

Sub-pathway: IMP from 5-formamido-1-(5-phospho-D-ribosyl)imidazole-4-carboxamide
Step 1 of 1: IMP cyclohydrolase (EC 3.5.4.10); phosphoribosylaminoimidazolecarboxamide formyltransferase (EC 2.1.2.3). Genes: EUX98_g4678 (A0A4S4N1E0)
  IMP + H2O = 5-formamido-1-(5-phospho-D-ribosyl)imidazole-4-carboxamide [RHEA:18445]
  (6R)-10-formyltetrahydrofolate + 5-amino-1-(5-phospho-beta-D-ribosyl)imidazole-4-carboxamide = 5-formamido-1-(5-phospho-D-ribosyl)imidazole-4-carboxamide + (6S)-5,6,7,8-tetrahydrofolate [RHEA:22192]

Sub-pathway: N(1)-(5-phospho-D-ribosyl)glycinamide from 5-phospho-alpha-D-ribose 1-diphosphate
Step 1 of 2: amidophosphoribosyltransferase (EC 2.4.2.14). Genes: EUX98_g7134 (A0A4S4MMC1)
  5-phospho-beta-D-ribosylamine + L-glutamate + diphosphate = 5-phospho-alpha-D-ribose 1-diphosphate + L-glutamine + H2O [RHEA:14905]

Not placed at a step:
Other members. Genes: EUX98_g7031 (A0A4S4MMR4)

Pathway: IMP biosynthesis via de novo pathway (purine metabolism) in Antrodiella citrinella.
